# Citrate cycle (TCA cycle) - Streptomyces genisteinicus
KEGG pathway sgj00020
Organism: Streptomyces genisteinicus (Prokaryotes > Bacteria > Actinomycetota > Streptomyces)
Projected from a reference pathway through KEGG orthologs, so not all of it need apply to this organism.
Class: Metabolism > Carbohydrate metabolism

[Citrate cycle (TCA cycle, Krebs cycle) (module M00009, complete in this genome)]
1. Acetyl-CoA + Oxaloacetate <=> Citrate. Citrate + CoA <=> Acetyl-CoA + H2O + Oxaloacetate (R00351, EC 2.3.3.1). Catalysed by citrate synthase: IAG43_10775, IAG43_13450.
2. Citrate <=> Isocitrate. Citrate <=> cis-Aconitate + H2O (R01325, EC 4.2.1.3). Catalysed by aconitate hydratase: acnA (IAG43_25860). Then: Isocitrate <=> cis-Aconitate + H2O (R01900, EC 4.2.1.3). Catalysed by aconitate hydratase: acnA. Alternatively: Citrate <=> Isocitrate (R01324, EC 4.2.1.3). Catalysed by aconitate hydratase: acnA.
3. Isocitrate => 2-Oxoglutarate. Isocitrate + NADP+ <=> Oxalosuccinate + NADPH + H+ (R01899, EC 1.1.1.42). Catalysed by isocitrate dehydrogenase: IAG43_02990. Then: Oxalosuccinate <=> 2-Oxoglutarate + CO2 (R00268, EC 1.1.1.42). Catalysed by isocitrate dehydrogenase: IAG43_02990. Alternatively: Isocitrate + NADP+ <=> 2-Oxoglutarate + CO2 + NADPH + H+ (R00267, EC 1.1.1.42). Catalysed by isocitrate dehydrogenase: IAG43_02990.
4. 2-Oxoglutarate + Enzyme N6-(lipoyl)lysine => [Dihydrolipoyllysine-residue succinyltransferase] S-succinyldihydrolipoyllysine. 2-Oxoglutarate + Thiamin diphosphate <=> 3-Carboxy-1-hydroxypropyl-ThPP + CO2 (R00621, EC 1.2.4.2). Catalysed by multifunctional 2-oxoglutarate metabolism enzyme: IAG43_21595. Then: 3-Carboxy-1-hydroxypropyl-ThPP + Enzyme N6-(lipoyl)lysine <=> [Dihydrolipoyllysine-residue succinyltransferase] S-succinyldihydrolipoyllysine + Thiamin diphosphate (R03316, EC 1.2.4.2). Catalysed by multifunctional 2-oxoglutarate metabolism enzyme: IAG43_21595. Alternatively: 2-Oxoglutarate + Enzyme N6-(lipoyl)lysine <=> [Dihydrolipoyllysine-residue succinyltransferase] S-succinyldihydrolipoyllysine + CO2 (R01700, EC 1.2.4.2). Catalysed by multifunctional 2-oxoglutarate metabolism enzyme: IAG43_21595.
5. [Dihydrolipoyllysine-residue succinyltransferase] S-succinyldihydrolipoyllysine <=> Succinyl-CoA + Enzyme N6-(dihydrolipoyl)lysine. Succinyl-CoA + Enzyme N6-(dihydrolipoyl)lysine <=> CoA + [Dihydrolipoyllysine-residue succinyltransferase] S-succinyldihydrolipoyllysine (R02570, EC 2.3.1.61). Catalysed by multifunctional 2-oxoglutarate metabolism enzyme: IAG43_21595.
6. Enzyme N6-(dihydrolipoyl)lysine <=> Enzyme N6-(lipoyl)lysine. Enzyme N6-(dihydrolipoyl)lysine + NAD+ <=> Enzyme N6-(lipoyl)lysine + NADH + H+ (R07618, EC 1.8.1.4). Catalysed by dihydrolipoyl dehydrogenase: lpdA (IAG43_08360).
Alternative to steps 4-5: 2-Oxoglutarate <=> Succinyl-CoA. 2 Reduced ferredoxin + Succinyl-CoA + CO2 + 2 H+ <=> 2 Oxidized ferredoxin + 2-Oxoglutarate + CoA (R01197, EC 1.2.7.11, 1.2.7.3). Catalysed by 2-oxoglutarate/2-oxoacid ferredoxin oxidoreductase subunit alpha: IAG43_18475; 2-oxoglutarate/2-oxoacid ferredoxin oxidoreductase subunit beta: IAG43_18470.
7. Succinyl-CoA <=> Succinate. ATP + Succinate + CoA <=> ADP + Orthophosphate + Succinyl-CoA (R00405, EC 6.2.1.5). Catalysed by succinyl-CoA synthetase alpha subunit: sucD (IAG43_19230); succinyl-CoA synthetase beta subunit: sucC (IAG43_19225).
8. Succinate <=> Fumarate. Quinone + Succinate <=> Hydroquinone + Fumarate (R02164, EC 1.3.5.1). Catalysed by succinate dehydrogenase flavoprotein subunit: IAG43_19475, IAG43_20830, IAG43_29905; succinate dehydrogenase iron-sulfur subunit: IAG43_19470, IAG43_20825, IAG43_29910; succinate dehydrogenase cytochrome b subunit: sdhC (IAG43_19485), IAG43_29900; succinate dehydrogenase membrane anchor subunit: IAG43_19480.
9. Fumarate <=> (S)-Malate. (S)-Malate <=> Fumarate + H2O (R01082, EC 4.2.1.2). Catalysed by fumarate hydratase, class I: IAG43_20565; fumarate hydratase, class II: IAG43_20545.
10. (S)-Malate <=> Oxaloacetate. (S)-Malate + NAD+ <=> Oxaloacetate + NADH + H+ (R00342, EC 1.1.1.37). Catalysed by malate dehydrogenase: IAG43_19285.

[Pyruvate oxidation, pyruvate => acetyl-CoA (module M00307, complete in this genome)]
1. Pyruvate + Thiamin diphosphate => 2-(alpha-Hydroxyethyl)thiamine diphosphate. Pyruvate + Thiamin diphosphate <=> 2-(alpha-Hydroxyethyl)thiamine diphosphate + CO2 (R00014, EC 1.2.4.1). Catalysed by pyruvate dehydrogenase E1 component: aceE (IAG43_08380), aceE (IAG43_09405).
2. 2-(alpha-Hydroxyethyl)thiamine diphosphate + Enzyme N6-(lipoyl)lysine <=> [Dihydrolipoyllysine-residue acetyltransferase] S-acetyldihydrolipoyllysine + Thiamin diphosphate (R03270, EC 1.2.4.1). Catalysed by pyruvate dehydrogenase E1 component: aceE.
3. [Dihydrolipoyllysine-residue acetyltransferase] S-acetyldihydrolipoyllysine <=> Acetyl-CoA + Enzyme N6-(dihydrolipoyl)lysine. Acetyl-CoA + Enzyme N6-(dihydrolipoyl)lysine <=> CoA + [Dihydrolipoyllysine-residue acetyltransferase] S-acetyldihydrolipoyllysine (R02569, EC 2.3.1.12). Catalysed by pyruvate dehydrogenase E2 component (dihydrolipoyllysine-residue acetyltransferase): sucB (IAG43_08365).
Alternative to steps 1-3: Pyruvate => Acetyl-CoA. Pyruvate + CoA + NAD+ <=> Acetyl-CoA + CO2 + NADH + H+ (R00209, EC 1.2.1.104). Catalysed by pyruvate dehydrogenase E1 component: aceE; dihydrolipoyl dehydrogenase: lpdA; pyruvate dehydrogenase E2 component (dihydrolipoyllysine-residue acetyltransferase): sucB. Alternatively: 2 Reduced ferredoxin + Acetyl-CoA + CO2 + 2 H+ <=> 2 Oxidized ferredoxin + Pyruvate + CoA (R01196, EC 1.2.7.11). Catalysed by 2-oxoglutarate/2-oxoacid ferredoxin oxidoreductase subunit alpha: IAG43_18475; 2-oxoglutarate/2-oxoacid ferredoxin oxidoreductase subunit beta: IAG43_18470.
4. Enzyme N6-(dihydrolipoyl)lysine <=> Enzyme N6-(lipoyl)lysine. Reaction R07618 (lpdA), as in step 6 of module M00009.

[Further reactions]
Oxaloacetate => Phosphoenolpyruvate. GTP + Oxaloacetate <=> GDP + Phosphoenolpyruvate + CO2 (R00431, EC 4.1.1.32). Catalysed by phosphoenolpyruvate carboxykinase (GTP): IAG43_20130.
Oxaloacetate => Phosphoenolpyruvate. ITP + Oxaloacetate <=> IDP + Phosphoenolpyruvate + CO2 (R00726, EC 4.1.1.32). Catalysed by phosphoenolpyruvate carboxykinase (GTP): IAG43_20130.
Pyruvate => Oxaloacetate. ATP + Pyruvate + HCO3- <=> ADP + Orthophosphate + Oxaloacetate (R00344, EC 6.4.1.1). Catalysed by pyruvate carboxylase: IAG43_01735.

[Modules complete in this genome]
Citrate cycle, first carbon oxidation, oxaloacetate => 2-oxoglutarate (M00010)
Citrate cycle, second carbon oxidation, 2-oxoglutarate => oxaloacetate (M00011)
Gluconeogenesis, oxaloacetate => fructose-6P (M00003)
Citrate cycle (TCA cycle, Krebs cycle) (M00009)
Pyruvate oxidation, pyruvate => acetyl-CoA (M00307)
